EMBL GEMs Jannaschia seosinensis CECT 7799: Central Metabolism
Organism: Jannaschia seosinensis CECT 7799
5 reactions and 8 genes.
The model file names no subsystems; reactions are grouped by the subsystem or pathway that their identifiers have in BiGG, VMH, KEGG or MetaCyc, so a group may be only a fragment of its pathway.

- Flavin adenine dinucleotide oxidized + Glycerol 3-phosphate -> Dihydroxyacetone phosphate + Flavin adenine dinucleotide reduced in the cytosol. Glycerol-3-phosphate dehydrogenase (FAD) (EC 1.1.99.5), encoded by WP_055663194.1.
- H+ + Nicotinamide adenine dinucleotide phosphate - reduced + Succinic semialdehyde <-> Gamma-hydroxybutyrate + Nicotinamide adenine dinucleotide phosphate in the cytosol. Gamma-hydroxybutyrate dehydrogenase (NADPH) (EC 1.1.1.-, 1.1.1.), encoded by WP_055662372.1.
- Myo-Inositol + Nicotinamide adenine dinucleotide -> H+ + Nicotinamide adenine dinucleotide - reduced + 2-Inosose in the cytosol. Inositol 2-dehydrogenase (EC 1.1.1.18), encoded by WP_055663260.1 or WP_055665023.1.
- Acetoacetate + Succinyl-CoA -> Acetoacetyl-CoA + Succinate in the cytosol. 3-oxoacid CoA-transferase (Succinyl-CoA: acetoacetate) (EC 2.8.3.5), encoded by WP_055661823.1 or WP_055663977.1 or (WP_055661823.1 and WP_055661824.1).
- ATP + Phosphate + Pyruvate -> AMP + H+ + Phosphoenolpyruvate + Diphosphate in the cytosol. Pyruvate,phosphate dikinase. (EC 2.7.9.1), encoded by WP_055665044.1.

Genes: WP_055663194.1, WP_055662372.1, WP_055663260.1, WP_055665023.1, WP_055661823.1, WP_055663977.1, WP_055661824.1, WP_055665044.1